# Homologous recombination - Pseudothermotoga hypogea
KEGG pathway phy03440
Organism: Pseudothermotoga hypogea (Prokaryotes > Bacteria > Thermotogota > Pseudothermotoga)
The steps and any description are KEGG's general ones. This genome's genes are matched to them by orthology.
Only part of this genome's gene assignments is listed here.
Class: Genetic Information Processing > Replication and repair

[Genes]
- AJ81_04515: polyribonucleotide nucleotidyltransferase [K00962; EC 2.7.7.8]
- AJ81_05485: Holliday junction resolvase [K01159; EC 3.1.21.10]
- AJ81_07370: replicative DNA helicase [K02314; EC 5.6.2.3]
- AJ81_03405: DNA primase [K02316; EC 2.7.7.101]
- AJ81_05660: DNA-directed DNA polymerase I [K02335; EC 2.7.7.7]
- AJ81_01965: DNA-directed DNA polymerase [K02337; EC 2.7.7.7]
- AJ81_00365: DNA polymerase III subunit beta [K02338; EC 2.7.7.7]
- AJ81_07310: hypothetical protein [K02340; EC 2.7.7.7]
- AJ81_09920: DNA polymerase III subunit epsilon [K02342; EC 2.7.7.7]
- AJ81_02035: DNA polymerase III subunit gamma/tau [K02343; EC 2.7.7.7]
- AJ81_09595: hypothetical protein [K02343; EC 2.7.7.7]
- AJ81_06430: hypothetical protein [K03546]
- AJ81_02180: Holliday junction DNA helicase RuvB [K03551; EC 5.6.2.4]
- AJ81_02145: chromosome segregation protein SMC [K03631]
- AJ81_05810: helicase [K03655; EC 5.6.2.4]
- AJ81_02150: ATPase AAA [K03657; EC 5.6.2.4]
- AJ81_05490: DNA polymerase III [K03763; EC 2.7.7.7]
- AJ81_00540: hypothetical protein [K04066; EC 5.6.2.4]
- AJ81_02695: single-stranded DNA exonuclease RecJ [K07462; EC 3.1.-.-]
